Iron-sulfur cluster biosynthesis in Wallemia mellicola CBS 633.66

Class: Cofactor biosynthesis. Proteins placed by automatic annotation (unreviewed entries).

Other members. Genes: WALSEDRAFT_60629 (I4YB66)
